# One carbon pool by folate - Thermococcus sp. 2319x1
KEGG pathway thv00670
Organism: Thermococcus sp. 2319x1 (Prokaryotes > Archaea > Methanobacteriota > Thermococcus)
The steps and any description are KEGG's general ones. This genome's genes are matched to them by orthology.
Class: Metabolism > Metabolism of cofactors and vitamins

Methionine degradation (module M00035, partly present)
1. L-Methionine => S-Adenosyl-L-methionine. Orthophosphate + Diphosphate + S-Adenosyl-L-methionine <=> ATP + L-Methionine + H2O (R00177, EC 2.5.1.6). Catalysed by S-adenosylmethionine synthetase: ADU37_CDS08730.
2. S-Adenosyl-L-methionine => S-Adenosyl-L-homocysteine. S-Adenosyl-L-methionine + DNA cytosine <=> S-Adenosyl-L-homocysteine + 5-Methylcytosine in DNA (R04858, EC 2.1.1.37). Catalysed by DNA (cytosine-5)-methyltransferase 1: ADU37_CDS14190.
3. S-Adenosyl-L-homocysteine => L-Homocysteine. S-Adenosyl-L-homocysteine + H2O <=> Adenosine + L-Homocysteine (R00192, EC 3.13.2.1). Catalysed by adenosylhomocysteinase: ADU37_CDS12190.
4. L-Serine + L-Homocysteine => L-Cystathionine. Reaction R01290. No gene is listed for this step.

Further reactions
Tetrahydrofolate <=> 5,10-Methylenetetrahydrofolate. 5,10-Methylenetetrahydrofolate + Glycine + H2O <=> Tetrahydrofolate + L-Serine (R00945, EC 2.1.2.1). Catalysed by glycine hydroxymethyltransferase: ADU37_CDS13670.
Tetrahydrofolate <=> 5,10-Methylenetetrahydrofolate. [Protein]-S8-aminomethyldihydrolipoyllysine + Tetrahydrofolate <=> Dihydrolipoylprotein + 5,10-Methylenetetrahydrofolate + Ammonia (R04125, EC 2.1.2.10). Catalysed by glycine cleavage system T protein (aminomethyltransferase): ADU37_CDS12030.
5,10-Methylenetetrahydrofolate <=> Tetrahydrofolate. 5,10-Methylenetetrahydrofolate + dUMP + NADPH + H+ <=> Tetrahydrofolate + dTMP + NADP+ (R06613, EC 2.1.1.148). Catalysed by thymidylate synthase (FAD): ADU37_CDS15620.
5,10-Methenyltetrahydrofolate => Folinic acid. Folinic acid <=> 5,10-Methenyltetrahydrofolate + H2O (R02300, EC 2.1.2.10). Catalysed by glycine cleavage system T protein (aminomethyltransferase): ADU37_CDS12030.

Other genes on the map
ADU37_CDS09610: Glycine dehydrogenase [decarboxylating] (glycine cleavage system P1 protein) [K00282; EC 1.4.4.2]
ADU37_CDS09620: Glycine dehydrogenase [decarboxylating] (glycine cleavage system P2 protein) [K00283; EC 1.4.4.2]
ADU37_CDS01940: Glycine cleavage system H protein [K02437]
